A KEGG organism pathway
Organism: Aminipila luticellarii (Prokaryotes > Bacteria > Clostridia > Aminipila)
Projected from a reference pathway through KEGG orthologs, so not all of it need apply to this organism.

Reactions:
UDP-alpha-D-galactose <=> UDP-glucose. UDP-glucose <=> UDP-alpha-D-galactose (R00291, EC 5.1.3.2). Catalysed by UDP-glucose 4-epimerase: EQM06_00990, galE (EQM06_04610).
D-Tagatose 6-phosphate <=> D-Tagatose 1,6-bisphosphate. D-Tagatose 6-phosphate + ATP <=> D-Tagatose 1,6-bisphosphate + ADP (R03236, EC 2.7.1.11). Catalysed by 6-phosphofructokinase 1: pfkA (EQM06_08410).
D-Tagatose 6-phosphate <=> D-Tagatose 1,6-bisphosphate. CTP + D-Tagatose 6-phosphate <=> CDP + D-Tagatose 1,6-bisphosphate (R03237, EC 2.7.1.11). Catalysed by 6-phosphofructokinase 1: pfkA.
D-Tagatose 6-phosphate <=> D-Tagatose 1,6-bisphosphate. UTP + D-Tagatose 6-phosphate <=> UDP + D-Tagatose 1,6-bisphosphate (R03238, EC 2.7.1.11). Catalysed by 6-phosphofructokinase 1: pfkA.
D-Tagatose 6-phosphate <=> D-Tagatose 1,6-bisphosphate. ITP + D-Tagatose 6-phosphate <=> IDP + D-Tagatose 1,6-bisphosphate (R03239, EC 2.7.1.11). Catalysed by 6-phosphofructokinase 1: pfkA.
D-Glucose 1-phosphate <=> alpha-D-Glucose 6-phosphate (R00959, EC 5.4.2.2). Catalysed by phosphoglucomutase: EQM06_00810.

This pathway is Galactose metabolism - Aminipila luticellarii.
KEGG pathway amij00052
Class: Metabolism > Carbohydrate metabolism
